Murein Biosynthesis in Actinomadura kijaniata NBRC 14229
Subsystem of EMBL GEMs Actinomadura kijaniata NBRC 14229, a genome-scale metabolic model of Actinomadura kijaniata NBRC 14229. It holds 10 reactions and 6 genes.
The model file names no subsystems; reactions are grouped by the subsystem or pathway that their identifiers have in BiGG, VMH, KEGG or MetaCyc, so a group may be only a fragment of its pathway.

1. Murein D,D-carboxypeptidase (murein5p3p) (periplasm), EC 3.4.16.4
   H2O + Two linked disacharide pentapeptide and tripeptide murein units (uncrosslinked, middle of chain) -> D-Alanine + Two linked disacharide tetrapeptide and tripeptide murein units (uncrosslinked, middle of chain)  (periplasm)
   Genes: WP_067821085.1 or WP_067825407.1 or WP_067826775.1

2. Murein polymerizing transglycosylase
   2 Undecaprenyl-diphospho-N-acetylmuramoyl-(N-acetylglucosamine)-L-ala-D-glu-meso-2,6-diaminopimeloyl-D-ala-D-ala [cytosol] -> 2 H+ [cytosol] + 2 Undecaprenyl diphosphate [cytosol] + Two linked disacharide pentapeptide murein units (uncrosslinked, middle of chain) [periplasm]
   Genes: WP_067822411.1 or WP_067832436.1

3. Murein crosslinking transpeptidase 1A:(A2pm->D-ala) (periplasm)
   Two linked disacharide pentapeptide murein units (uncrosslinked, middle of chain) -> D-Alanine + Two disacharide linked murein units, pentapeptide crosslinked tetrapeptide (A2pm->D-ala) (middle of chain)  (periplasm)
   Genes: WP_067829527.1

4. Murein D,D-carboxypeptidase (murein5px4p) (periplasm), EC 3.4.16.4
   H2O + Two disacharide linked murein units, pentapeptide crosslinked tetrapeptide (A2pm->D-ala) (middle of chain) -> D-Alanine + Two disacharide linked murein units, tetrapeptide corsslinked tetrapeptide (A2pm->D-ala) (middle of chain)  (periplasm)
   Genes: WP_067821085.1 or WP_067825407.1 or WP_067826775.1

5. Murein crosslinking transpeptidase 1B:(A2pm->A2pm) (periplasm)
   Two linked disacharide pentapeptide murein units (uncrosslinked, middle of chain) -> D-Alanyl-D-alanine + Two disacharide linked murein units, pentapeptide corsslinked tripeptide (A2pm->A2pm) (middle of chain)  (periplasm)
   Genes: WP_067829527.1

6. Murein D,D-carboxypeptidase (murein5p5p) (periplasm), EC 3.4.16.4
   H2O + Two linked disacharide pentapeptide murein units (uncrosslinked, middle of chain) -> D-Alanine + Two linked disacharide pentapeptide and tetrapeptide murein units (uncrosslinked, middle of chain)  (periplasm)
   Genes: WP_067821085.1 or WP_067825407.1 or WP_067826775.1

7. Murein D,D-carboxypeptidase (murein5p4p) (periplasm), EC 3.4.16.4
   H2O + Two linked disacharide pentapeptide and tetrapeptide murein units (uncrosslinked, middle of chain) -> D-Alanine + Two linked disacharide tetrapeptide murein units (uncrosslinked, middle of chain)  (periplasm)
   Genes: WP_067821085.1 or WP_067825407.1 or WP_067826775.1

8. Murein polymerizing transglycosylase 2 (three linked units)
   Undecaprenyl-diphospho-N-acetylmuramoyl-(N-acetylglucosamine)-L-ala-D-glu-meso-2,6-diaminopimeloyl-D-ala-D-ala [cytosol] + Two linked disacharide pentapeptide murein units (uncrosslinked, middle of chain) [periplasm] -> H+ [cytosol] + Undecaprenyl diphosphate [cytosol] + Three linked disacharide pentapeptide murein units (uncrosslinked, middle of chain) [periplasm]

9. Murein crosslinking transpeptidase 1A:(A2pm->D-ala) (periplasm)
   Three linked disacharide pentapeptide murein units (uncrosslinked, middle of chain) -> 2 D-Alanine + Three disacharide linked murein units (pentapeptide crosslinked tetrapeptide (A2pm->D-ala) tetrapeptide corsslinked tetrapeptide (A2pm->D-ala)) (middle of chain)  (periplasm)
   Genes: WP_067829527.1

10. Murein D,D-carboxypeptidase (murein5px4px4p) (periplasm), EC 3.4.16.4
   H2O + Three disacharide linked murein units (pentapeptide crosslinked tetrapeptide (A2pm->D-ala) tetrapeptide corsslinked tetrapeptide (A2pm->D-ala)) (middle of chain) -> D-Alanine + Three disacharide linked murein units (tetrapeptide crosslinked tetrapeptide (A2pm->D-ala) & tetrapeptide corsslinked tetrapeptide (A2pm->D-ala)) (middle of chain)  (periplasm)
   Genes: WP_067821085.1 or WP_067825407.1 or WP_067826775.1